Oxidative phosphorylation in Rhodnius prolixus

Class: Energy metabolism. Proteins placed by automatic annotation (unreviewed entries).

Member: cytochrome-c oxidase (EC 7.1.1.9). Genes: G1K0M0, G1K0M5, G1K0P4, COI (Q8M7Q5)
  4 Fe(II)-[cytochrome c] + O2 + 8 H(+)(in) = 4 Fe(III)-[cytochrome c] + 2 H2O + 4 H(+)(out) [RHEA:11436]
Other members. Genes: G1K094, G1K0R8, R4FL42, R4G8K2, RPRC003685 (T1HI12), RPRC003721 (T1HI48), RPRC005092 (T1HM18), RPRC007811 (T1HUU1), RPRC012256 (T1I7I4)
